Organism: Arabidopsis thaliana
Source: MapMan bin assignment (PLAZA 5.0)

Genes assigned to this bin (1):
- CCD1 (carotenoid cleavage dioxygenase 1)

MapMan bin: Secondary metabolism > terpenoids > carotenoid biosynthesis > apocarotenoids > class-CCD1 carotenoid cleavage dioxygenase
Identifier: 9.1.6.3.1
Parent bin: Secondary metabolism > terpenoids > carotenoid biosynthesis > apocarotenoids
